Receptor: Pag.A04G000920.3.v3.1
Organism: Populus alba x Populus glandulosa

Ligands in cell-cell communication lists:
- Pag.A01G000340.1.v3.1: listed by PlantPhoneDB; from orthologs
- Pag.A06G000669.5.v3.1: listed by PlantPhoneDB; from orthologs
- Pag.A06G000669.6.v3.1: listed by PlantPhoneDB; from orthologs
- Pag.A06G000844.1.v3.1: listed by PlantPhoneDB; from orthologs
- Pag.B06G000575.6.v3.1: listed by PlantPhoneDB; from orthologs
- Pag.B06G000575.7.v3.1: listed by PlantPhoneDB; from orthologs
- Pag.B06G000575.8.v3.1: listed by PlantPhoneDB; from orthologs
- Pag.B12G000614.1.v3.1: listed by PlantPhoneDB; from orthologs